Protoporphyrin-IX biosynthesis in Methylobacterium soli

Class: Porphyrin-containing compound metabolism. Proteins placed by automatic annotation (unreviewed entries).

Sub-pathway: 5-aminolevulinate from glycine
Step 1 of 1: 5-aminolevulinate synthase (EC 2.3.1.37). Genes: hemA (F6X53_24485, A0A6L3SSY4), hemA (F6X53_07520, A0A6L3T4Z1)
  succinyl-CoA + glycine + H(+) = 5-aminolevulinate + CO2 + CoA [RHEA:12921]

Sub-pathway: coproporphyrinogen-III from 5-aminolevulinate
Step 1 of 4: porphobilinogen synthase (EC 4.2.1.24). Genes: hemB (F6X53_09495, A0A6L3SZB6)
  2 5-aminolevulinate = porphobilinogen + 2 H2O + H(+) [RHEA:24064]
Step 2 of 4: hydroxymethylbilane synthase (EC 2.5.1.61). Genes: hemC (F6X53_15305, A0A6L3SX05)
  4 porphobilinogen + H2O = hydroxymethylbilane + 4 NH4(+) [RHEA:13185]

Sub-pathway: protoporphyrin-IX from protoporphyrinogen-IX
Step 1 of 1. Genes: hemJ (F6X53_11810, A0A6L3T2H7)
  protoporphyrinogen IX + 3 A = protoporphyrin IX + 3 AH2 [RHEA:62000]

Not placed at a step:
Other members. Genes: F6X53_11805 (A0A6L3SYD7)
